Polypeptide chain elongation in Sulfurovum indicum

Class: Protein biosynthesis. Proteins placed by automatic annotation (unreviewed entries).

Other members. Genes: efp (IMZ28_08120, A0A7M1S1W6)
